Polyunsaturated fatty acid biosynthesis in Terrapene triunguis

Class: Lipid metabolism. Proteins placed by automatic annotation (unreviewed entries).

Member: very-long-chain 3-oxoacyl-CoA synthase (EC 2.3.1.199). Genes: ELOVL2 (A0A674JHY4)
  a very-long-chain acyl-CoA + malonyl-CoA + H(+) = a very-long-chain 3-oxoacyl-CoA + CO2 + CoA [RHEA:32727]
Member: very-long-chain 3-oxoacyl-CoA synthase (EC 2.3.1.199). Genes: ELOVL5 (A0A674KH00)
  a very-long-chain acyl-CoA + malonyl-CoA + H(+) = a very-long-chain 3-oxoacyl-CoA + CO2 + CoA [RHEA:32727]
  (5Z,8Z,11Z,14Z)-eicosatetraenoyl-CoA + malonyl-CoA + H(+) = (7Z,10Z,13Z,16Z)-3-oxodocosatetraenoyl-CoA + CO2 + CoA [RHEA:36475]
  (9Z,12Z)-octadecadienoyl-CoA + malonyl-CoA + H(+) = (11Z,14Z)-3-oxoicosa-11,14-dienoyl-CoA + CO2 + CoA [RHEA:36503]
  (9Z,12Z,15Z)-octadecatrienoyl-CoA + malonyl-CoA + H(+) = (11Z,14Z,17Z)-3-oxoeicosatrienoyl-CoA + CO2 + CoA [RHEA:36523]
  (9Z)-octadecenoyl-CoA + malonyl-CoA + H(+) = 3-oxo-(11Z)-eicosenoyl-CoA + CO2 + CoA [RHEA:36511]
  (6Z,9Z,12Z)-octadecatrienoyl-CoA + malonyl-CoA + H(+) = 3-oxo-(8Z,11Z,14Z)-eicosatrienoyl-CoA + CO2 + CoA [RHEA:35379]
  (9Z)-hexadecenoyl-CoA + malonyl-CoA + H(+) = 3-oxo-(11Z)-octadecenoyl-CoA + CO2 + CoA [RHEA:39675]
  (11Z)-octadecenoyl-CoA + malonyl-CoA + H(+) = 3-oxo-(13Z)-eicosenoyl-CoA + CO2 + CoA [RHEA:39679]
  (6Z,9Z,12Z,15Z)-octadecatetraenoyl-CoA + malonyl-CoA + H(+) = 3-oxo-(8Z,11Z,14Z,17Z)-eicosatetraenoyl-CoA + CO2 + CoA [RHEA:35391]
Member: very-long-chain 3-oxoacyl-CoA synthase (EC 2.3.1.199). Genes: ELOVL5 (A0A674KJF5)
  a very-long-chain acyl-CoA + malonyl-CoA + H(+) = a very-long-chain 3-oxoacyl-CoA + CO2 + CoA [RHEA:32727]
  (5Z,8Z,11Z,14Z)-eicosatetraenoyl-CoA + malonyl-CoA + H(+) = (7Z,10Z,13Z,16Z)-3-oxodocosatetraenoyl-CoA + CO2 + CoA [RHEA:36475]
  (9Z)-octadecenoyl-CoA + malonyl-CoA + H(+) = 3-oxo-(11Z)-eicosenoyl-CoA + CO2 + CoA [RHEA:36511]
  (9Z,12Z,15Z)-octadecatrienoyl-CoA + malonyl-CoA + H(+) = (11Z,14Z,17Z)-3-oxoeicosatrienoyl-CoA + CO2 + CoA [RHEA:36523]
  (9Z,12Z)-octadecadienoyl-CoA + malonyl-CoA + H(+) = (11Z,14Z)-3-oxoicosa-11,14-dienoyl-CoA + CO2 + CoA [RHEA:36503]
  (9Z)-hexadecenoyl-CoA + malonyl-CoA + H(+) = 3-oxo-(11Z)-octadecenoyl-CoA + CO2 + CoA [RHEA:39675]
  (11Z)-octadecenoyl-CoA + malonyl-CoA + H(+) = 3-oxo-(13Z)-eicosenoyl-CoA + CO2 + CoA [RHEA:39679]
  (6Z,9Z,12Z,15Z)-octadecatetraenoyl-CoA + malonyl-CoA + H(+) = 3-oxo-(8Z,11Z,14Z,17Z)-eicosatetraenoyl-CoA + CO2 + CoA [RHEA:35391]
  (6Z,9Z,12Z)-octadecatrienoyl-CoA + malonyl-CoA + H(+) = 3-oxo-(8Z,11Z,14Z)-eicosatrienoyl-CoA + CO2 + CoA [RHEA:35379]
Other members. Genes: FADS2 (A0A674JE19), LOC112105270 (A0A674JHI4), ENSTMTG00000014777.1 (A0A674JLL7)
